Glycerolipid metabolism - Prevotella bivia
KEGG pathway pbiv00561
Organism: Prevotella bivia (Prokaryotes > Bacteria > Bacteroidota > Prevotella)
Projected from a reference pathway through KEGG orthologs, so not all of it need apply to this organism.
Class: Metabolism > Lipid metabolism

[Reactions]
1-Acyl-sn-glycerol 3-phosphate => Phosphatidate. Phosphatidate + CoA <=> 1-Acyl-sn-glycerol 3-phosphate + Acyl-CoA (R02241, EC 2.3.1.51). Catalysed by 1-acyl-sn-glycerol-3-phosphate acyltransferase: QP022_01590.
Glycerol => sn-Glycerol 3-phosphate. ATP + Glycerol <=> ADP + sn-Glycerol 3-phosphate (R00847, EC 2.7.1.30). Catalysed by glycerol kinase: glpK (QP022_03910).
D-Glycerate => 2-Phospho-D-glycerate. D-Glycerate + ATP <=> 2-Phospho-D-glycerate + ADP (R08572, EC 2.7.1.165). Catalysed by glycerate 2-kinase: QP022_06385.
